A KEGG organism pathway
Organism: Termitidicoccus mucosus (Prokaryotes > Bacteria > Verrucomicrobiota > Termitidicoccus)
Derived from the reference map by orthology, which does not show that the pathway is active here.

[Reaction sequence 1]
(1) Acetyl-CoA <=> Acetyl phosphate. Acetyl-CoA + Orthophosphate <=> CoA + Acetyl phosphate (R00230, EC 2.3.1.8). Catalysed by phosphate acetyltransferase: OH491_21230; putative phosphotransacetylase: OH491_21275.
(2) Acetyl phosphate <=> Acetate. ATP + Acetate <=> ADP + Acetyl phosphate (R00315, EC 2.7.2.1). Catalysed by acetate kinase: OH491_21290.

[Further reactions]
* Taurine => 5-L-Glutamyl-taurine. (5-L-Glutamyl)-peptide + Taurine <=> Peptide + 5-L-Glutamyl-taurine (R01687, EC 2.3.2.2). Catalysed by gamma-glutamyltranspeptidase / glutathione hydrolase: ggt (OH491_20575).

Name of this pathway: Taurine and hypotaurine metabolism - Termitidicoccus mucosus
KEGG pathway tmv00430
Class: Metabolism > Metabolism of other amino acids

[Modules complete in this genome]
* Phosphate acetyltransferase-acetate kinase pathway, acetyl-CoA => acetate (M00579)
